ZNF326: predicted functional interactions
Reactome functional interaction network. Organism: Homo sapiens.

- ZNF326 has a predicted functional interaction (classifier score) with BUD31 (0.91), CPSF6 (0.92), DDX5 (0.88), DHX9 (0.89), FUS (0.89), HNRNPA1 (0.90), HNRNPA2B1 (0.89), HNRNPC (0.88), HNRNPK (0.92), HNRNPL (0.88), HNRNPM (0.88), KHDRBS3 (0.91), PRPF6 (0.91), RALY (0.88), RBM39 (0.95), SF3A1 (0.88), SF3B1 (0.89), SNRPA (0.88), SRSF1 (0.90), SRSF3 (0.88), THOC6 (0.89).